Organism: Azomonas agilis. Proteins placed by automatic annotation (unreviewed entries).

Sub-pathway: protoheme from protoporphyrin-IX
Step 1 of 1: protoporphyrin ferrochelatase (EC 4.98.1.1); coproporphyrin ferrochelatase (EC 4.99.1.9). Genes: hemH (LX59_01085, A0A562IZ47)
  heme b + 2 H(+) = protoporphyrin IX + Fe(2+) [RHEA:22584]
  Fe-coproporphyrin III + 2 H(+) = coproporphyrin III + Fe(2+) [RHEA:49572]

Not placed at a step:
Other members. Genes: LX59_00370 (A0A562J2V1)

Pathway: protoheme biosynthesis (porphyrin-containing compound metabolism) in Azomonas agilis.
